A KEGG organism pathway
Organism: Encephalitozoon intestinalis (Eukaryotes > Fungi > Fungi incertae sedis > Microsporidia)
Projected from a reference pathway through KEGG orthologs, so not all of it need apply to this organism.
Only part of this genome's gene assignments is listed here.

## Genes
  Eint_100300: Rho1-like RAS GTP-binding protein [K04513]

Name of this pathway: Hormone signaling - Encephalitozoon intestinalis
KEGG pathway ein04081
Class: Environmental Information Processing > Signaling molecules and interaction
